Organism: Brassica oleracea
Source: MapMan bin assignment (PLAZA 5.0)

Oxidoreductase (3):
BolC4t22462H, BolC6t39692H, BolC6t39695H

Isomerase (2):
BolC5t29097H, BolC4t23214H

Isomerase (1):
BolC5t32456H

Isomerase (10):
BolC2t07243H, BolC2t09488H, BolC3t21376H, BolC5t30775H, BolC6t35837H, BolC6t40179H, BolC7t42728H, BolC8t49747H, BolC8t50625H, BolC9t58210H

Isomerase (4):
BolC3t15449H, BolC4t21686H, BolC5t29097H, BolC5t29359H

Isomerase (3):
BolC3t15449H, BolC4t21686H, BolC4t25518H

MapMan bin: Protein modification > cysteine disulfide formation > endoplasmic reticulum
Identifier: 18.12.1
Parent bin: Protein modification > cysteine disulfide formation
Child terms with annotated genes: Protein modification > cysteine disulfide formation > endoplasmic reticulum > thiol-disulfide oxidoreductase (ERO) (3); Protein modification > cysteine disulfide formation > endoplasmic reticulum > protein disulfide isomerase (PDI-M) (2); Protein modification > cysteine disulfide formation > endoplasmic reticulum > protein disulfide isomerase (PDI-B) (1); Protein modification > cysteine disulfide formation > endoplasmic reticulum > protein disulfide isomerase (PDI-L) (10); Protein modification > cysteine disulfide formation > endoplasmic reticulum > protein disulfide isomerase (PDI-A) (4); Protein modification > cysteine disulfide formation > endoplasmic reticulum > protein disulfide isomerase (PDI-S) (3)
